Oxidative phosphorylation in Botryosphaeria dothidea

Class: Energy metabolism. Proteins placed by automatic annotation (unreviewed entries).

Other members. Genes: GTA08_BOTSDO02238 (A0A8H4IXZ7), GTA08_BOTSDO01266 (A0A8H4J5Q8), GTA08_BOTSDO00842 (A0A8H4NA54)
